Biosynthesis of type II polyketide products - Saccharothrix espanaensis
KEGG pathway sesp01057
Organism: Saccharothrix espanaensis (Prokaryotes > Bacteria > Actinomycetota > Saccharothrix)
Genes are placed on KEGG's reference pathway by orthology. The organism may not use every step.
Class: Metabolism > Metabolism of terpenoids and polyketides

Reactions:
* 7,9,12-Decaketide intermediate 3 <=> UWM6 (R09340). Catalysed by cyclase: BN6_54850.
* UWM6 <=> Rabelomycin (R09341). Catalysed by bifunctional hydroxylase/dehydrase: BN6_54920.
* UWM6 => 2,3-Dehydro-UWM6. UWM6 <=> 2,3-Dehydro-UWM6 + H2O (R09342). Catalysed by oxygenase: BN6_54910.
* 2,3-Dehydro-UWM6 <=> Dehydrorabelomycin (R09343). Catalysed by bifunctional hydroxylase/dehydrase: BN6_54920.

Other genes on the map:
* BN6_32530: Flavin reductase domain-containing protein [K21297; EC 1.5.1.36]
* BN6_35870: hypothetical protein [K21297; EC 1.5.1.36]
